# Cell cycle organisation > organelle division > plastid division > FtsZ ring placement > MinD-interacting factor (MCD1)

Organism: Aquilegia oxysepala
Source: MapMan bin assignment (PLAZA 5.0)

Genes assigned to this bin (1):
- Aqoxy6G01560

Identifier: 13.6.1.2.2
Parent bin: Cell cycle organisation > organelle division > plastid division > FtsZ ring placement
